Selenocompound metabolism in Bacillus sanguinis
Subsystem of 2817476.3 (emmamglass/ProbioticsAndWomensHealth), a genome-scale metabolic model of Bacillus sanguinis. It holds 9 reactions and 33 genes.
The model file names no subsystems; reactions are grouped by the subsystem or pathway that their identifiers have in BiGG, VMH, KEGG or MetaCyc, so a group may be only a fragment of its pathway.
Gene identifiers with a prefix, such as hcv:FTV88_2844, appear to be sequence matches in KEGG and can belong to other species.

- 3 NADPH + 4 H+ + Selenite ⇌ 3 H2O + 3 NADP + Selenide in the cytosol. Hydrogen selenide:NADP+ oxidoreductase (EC 1.8.1.-, 1.8.1.9), encoded by hcv:FTV88_2844 or ccyn:CGC48_08115 or taci:TDSAC_0959 or bon:A361_27325 or bprs:CK3_07190 or cte:CT1512 or bcef:BcrFT9_01273 or bts:Btus_0360 or tfa:BW733_11380 or ban:BA_5387 or mauu:NCTC10437_03774.
- H2O + ATP + Selenide ⇌ Phosphate + AMP + H+ + Selenophosphate in the cytosol. Selenide,Water Dikinase (EC 2.7.9.3), encoded by axe:P40_06740 or mbs:MRBBS_2005 or red:roselon_01778.
- Selenophosphate + L-Seryl-tRNA(Sec) ⇌ L-Selenocysteinyl-tRNA(Sec) + Phosphate + 2 H+ in the cytosol. Selenocysteine synthase (EC 2.9.1.1), encoded by bcf:bcf_24300.
- Methylselenic acid + 2 NADPH + 3 H+ ⇌ Methaneselenol + 2 H2O + 2 NADP in the cytosol. methaneselenol:NADP+ oxidoreductase (EC 1.8.1.9), encoded by hcv:FTV88_2844 or ccyn:CGC48_08115 or taci:TDSAC_0959 or bon:A361_27325 or bprs:CK3_07190 or cte:CT1512 or bcef:BcrFT9_01273 or bts:Btus_0360 or tfa:BW733_11380 or ban:BA_5387 or mauu:NCTC10437_03774.
- Selenomethionine + H2O ⇌ Methaneselenol + NH3 + 2-Oxobutyrate in the cytosol. Selenomethionine methanethiol-lyase (deaminating) (EC 4.4.1.1, 4.4.1.11), encoded by ppun:PP4_08180 or btf:YBT020_22900 or cbi:CLJ_B0032.
- Selenate + ATP ⇌ Adenylylselenate + PPi in the cytosol. ATP:selenate adenylyltransferase (EC 2.7.7.4), encoded by pgz:C2E15_16770 or pmob:HG718_01310 or nmv:NITMOv2_0338 or rpd:RPD_1153 or ctyk:CTK_C12920 or btl:BALH_1277 or rpc:RPC_4017.
- O-Phosphorylhomoserine + Selenocysteine ⇌ Phosphate + Selenocystathionine in the cytosol. O-phosphorylhomoserine phosphate-lyase (adding selenocysteine) (EC 2.5.1.48), encoded by btt:HD73_4560.
- Selenocystathionine + H2O ⇌ Selenohomocysteine + NH3 + Pyruvate in the cytosol. Selenocystathionine L-homocysteine-lyase (deaminating) (EC 4.4.1.8), encoded by bty:Btoyo_2152 or tta:Theth_1508 or fno:Fnod_0217 or btro:FJR70_15075.
- 5-Methyltetrahydropteroyltri-L-glutamate + Selenohomocysteine ⇌ Tetrahydropteroyltri-L-glutamate + Selenomethionine in the cytosol. 5-methyltetrahydropteroyltri-L-glutamate:L-selenohomocysteine Se-methyltransferase (EC 2.1.1.13, 2.1.1.14), encoded by btro:FJR70_15060 or daa:AKL17_2636 or bcg:BCG9842_B1131.